GDP-alpha-D-mannose biosynthesis in Bifidobacterium dentium Bd1

Class: Nucleotide-sugar biosynthesis. Proteins placed by automatic annotation (unreviewed entries).

Other members. Genes: BDP_0889 (D2Q9Q7)
